UMP biosynthesis via salvage pathway in Simplicispira suum

Class: Pyrimidine metabolism. Proteins placed by automatic annotation (unreviewed entries).

Sub-pathway: UMP from uracil
Step 1 of 1: uracil phosphoribosyltransferase (EC 2.4.2.9). Genes: upp (C6571_15430, A0A2S0N2Z8)
  UMP + diphosphate = 5-phospho-alpha-D-ribose 1-diphosphate + uracil [RHEA:13017]
